A KEGG organism pathway
Organism: Spirosoma radiotolerans (Prokaryotes > Bacteria > Bacteroidota > Spirosoma)
The steps and any description are KEGG's general ones. This genome's genes are matched to them by orthology.
Only part of this genome's gene assignments is listed here.

## Genes
SD10_11750: hypothetical protein [K01190; EC 3.2.1.23]
SD10_04220: alpha-L-fucosidase [K01206; EC 3.2.1.51]
SD10_04855: alpha-L-fucosidase [K01206; EC 3.2.1.51]
SD10_07060: alpha-L-fucosidase [K01206; EC 3.2.1.51]
SD10_25635: glycosylasparaginase [K01444; EC 3.5.1.26]
SD10_02140: beta-N-acetylglucosaminidase [K12373; EC 3.2.1.52]
SD10_04080: beta-N-acetylhexosaminidase [K12373; EC 3.2.1.52]
SD10_05235: beta-N-acetylhexosaminidase [K12373; EC 3.2.1.52]
SD10_11615: glycoside hydrolase [K12373; EC 3.2.1.52]
SD10_12010: beta-N-acetylhexosaminidase [K12373; EC 3.2.1.52]
SD10_16755: beta-N-acetylhexosaminidase [K12373; EC 3.2.1.52]
SD10_01810: alpha-L-fucosidase [K15923; EC 3.2.1.51]
SD10_12800: alpha-L-fucosidase [K15923; EC 3.2.1.51]

The pathway described above: Other glycan degradation - Spirosoma radiotolerans
KEGG pathway srd00511
Class: Metabolism > Glycan biosynthesis and metabolism
